Fructose and mannose metabolism in Clostridium polysaccharolyticum DSM 1801
Subsystem of AGORA2 Clostridium polysaccharolyticum DSM 1801, a genome-scale metabolic model of Clostridium polysaccharolyticum DSM 1801, version 2.01. It holds 4 reactions and 6 genes.

1. D-Fructose 1-Phosphate D-Glyceraldehyde-3-Phosphate-Lyase (FBA2), EC 4.1.2.13
   D-Fructose 1-phosphate <-> Dihydroxyacetone phosphate + D-Glyceraldehyde  (cytosol)
   Genes: BMY85_RS10675

2. Hexokinase (D-Fructose:ATP) (HEX7), EC 2.7.1.1, 2.7.1.4
   ATP + D-Fructose -> ADP + D-Fructose 6-phosphate + H+  (cytosol)
   Genes: BMY85_RS10260

3. Mannose-6-Phosphate Isomerase (MAN6PI), EC 5.3.1.8
   D-Mannose 6-phosphate <-> D-Fructose 6-phosphate  (cytosol)
   Genes: BMY85_RS10265 or BMY85_RS01265

4. Alpha-galactosidase (EC 3.2.1.22) (MANA4)
   H2O + mannotriose (beta-1,4) <-> D-Galactose + Melibiose  (cytosol)
   Genes: BMY85_RS13040 or BMY85_RS07940